Lipoprotein biosynthesis (N-acyl transfer) in Pseudothermotoga thermarum DSM 5069

Class: Protein modification. Proteins placed by automatic annotation (unreviewed entries).

Member: apolipoprotein N-acyltransferase (EC 2.3.1.269). Genes: lnt (Theth_1261, F7YUD3)
  N-terminal S-1,2-diacyl-sn-glyceryl-L-cysteinyl-[lipoprotein] + a glycerophospholipid = N-acyl-S-1,2-diacyl-sn-glyceryl-L-cysteinyl-[lipoprotein] + a 2-acyl-sn-glycero-3-phospholipid + H(+) [RHEA:48228]
